Aromatic Compounds Degradation, B Ketoadipate pathway in Micromonospora purpureochromogenes DSM 43821
Subsystem of EMBL GEMs Micromonospora purpureochromogenes DSM 43821, a genome-scale metabolic model of Micromonospora purpureochromogenes DSM 43821. It holds 7 reactions and 5 genes.
The model file names no subsystems; reactions are grouped by the subsystem or pathway that their identifiers have in BiGG, VMH, KEGG or MetaCyc, so a group may be only a fragment of its pathway.

reaction | equation | compartment | EC | gene rule | PMID
Benzoate 1,2-dioxygenase | H+ + NADH + O2 + Benzoate -> NAD+ + Cis-1,2-Dihydroxycyclohexa-3,5-diene-1-carboxylate | cytosol | 1.14.12.10 | - | -
1,2-dihydrodihydroxybenzoate dehydrogenase | NAD+ + Cis-1,2-Dihydroxycyclohexa-3,5-diene-1-carboxylate -> CO2 + NADH + Catechol | cytosol | 1.3.1.25 | WP_088960094.1 or WP_088961444.1 | -
Catechol 1,2-dioxygenase; | O2 + Catechol -> 2 H+ + Cis,cis-Muconate | cytosol | 1.13.11.1 | - | -
Muconate cycloisomerase | H+ + Cis,cis-Muconate <-> Mucolactone | cytosol | 5.5.1.1 | WP_088961220.1 | -
Mucolactone isomerase | Mucolactone <-> 5-Oxo-4,5-dihydrofuran-2-acetate | cytosol | 5.3.3.4 | - | -
3-oxoadipate enol-lactone hydrolase | H2O + 5-Oxo-4,5-dihydrofuran-2-acetate -> H+ + 3-Oxoadipate | cytosol | 3.1.1.24 | WP_088960166.1 or WP_088960912.1 | -
3-oxoadipate CoA-transferase | Succinyl-CoA + 3-Oxoadipate -> 3-Oxoadipyl-CoA + Succinate | cytosol | 2.8.3.6 | - | -

Genes: WP_088960094.1, WP_088961444.1, WP_088961220.1, WP_088960166.1, WP_088960912.1